Molybdopterin biosynthesis in Oxylabes madagascariensis

Class: Cofactor biosynthesis. Proteins placed by automatic annotation (unreviewed entries).

Other members. Genes: Mocs1 (OXYMAD_R01443, A0A7L2QQR4)
